# Porphyrin metabolism - Paenibacillus vortex
KEGG pathway pvo00860
Organism: Paenibacillus vortex (Prokaryotes > Bacteria > Bacilli > Paenibacillus)
Derived from the reference map by orthology, which does not show that the pathway is active here.
Class: Metabolism > Metabolism of cofactors and vitamins

## Cobalamin biosynthesis, cobyrinate a,c-diamide => cobalamin (module M00122, complete in this genome)
1) Cob(II)yrinate a,c diamide => Adenosyl cobyrinate a,c diamide. 2 ATP + 2 Cob(II)yrinate a,c diamide + [Reduced NADPH---hemoprotein reductase] <=> 2 Triphosphate + 2 Adenosyl cobyrinate a,c diamide + [Oxidized NADPH---hemoprotein reductase] (R12184, EC 2.5.1.17). Catalysed by cob(I)alamin adenosyltransferase: PVOR_27445.
2) Adenosyl cobyrinate a,c diamide => Adenosyl cobyrinate hexaamide. Adenosyl cobyrinate a,c diamide + 4 L-Glutamine + 4 ATP + 4 H2O <=> Adenosyl cobyrinate hexaamide + 4 L-Glutamate + 4 Orthophosphate + 4 ADP (R05225, EC 6.3.5.10). Catalysed by adenosylcobyric acid synthase: PVOR_12565.
3) Adenosyl cobyrinate hexaamide => Adenosyl cobinamide. ATP + Adenosyl cobyrinate hexaamide + (R)-1-Aminopropan-2-ol <=> ADP + Orthophosphate + Adenosyl cobinamide (R07302, EC 6.3.1.10). Catalysed by adenosylcobinamide-phosphate synthase: PVOR_27909.
4) Adenosyl cobinamide => Adenosyl cobinamide phosphate. Adenosyl cobinamide + ATP <=> Adenosyl cobinamide phosphate + ADP (R05221, EC 2.7.1.156). Catalysed by adenosylcobinamide kinase / adenosylcobinamide-phosphate guanylyltransferase: PVOR_27874. Alternatively: Adenosyl cobinamide + GTP <=> Adenosyl cobinamide phosphate + GDP (R06558, EC 2.7.1.156). Catalysed by adenosylcobinamide kinase / adenosylcobinamide-phosphate guanylyltransferase: PVOR_27874.
Alternative to steps 3-4: Adenosyl cobyrinate hexaamide => Adenosyl cobinamide phosphate. Adenosyl cobyrinate hexaamide + D-1-Aminopropan-2-ol O-phosphate + ATP <=> Adenosyl cobinamide phosphate + ADP + Orthophosphate (R06529, EC 6.3.1.10). Catalysed by adenosylcobinamide-phosphate synthase: PVOR_27909.
5) Adenosyl cobinamide phosphate => Adenosine-GDP-cobinamide. Adenosyl cobinamide phosphate + GTP <=> Adenosine-GDP-cobinamide + Diphosphate (R05222, EC 2.7.7.62). Catalysed by adenosylcobinamide kinase / adenosylcobinamide-phosphate guanylyltransferase: PVOR_27874.
6) New starting compound: Dimethylbenzimidazole => N1-(5-Phospho-alpha-D-ribosyl)-5,6-dimethylbenzimidazole. Nicotinate D-ribonucleotide + Dimethylbenzimidazole <=> Nicotinate + N1-(5-Phospho-alpha-D-ribosyl)-5,6-dimethylbenzimidazole + H+ (R04148, EC 2.4.2.21). Catalysed by nicotinate-nucleotide--dimethylbenzimidazole phosphoribosyltransferase: PVOR_27879.
7) N1-(5-Phospho-alpha-D-ribosyl)-5,6-dimethylbenzimidazole => alpha-Ribazole. N1-(5-Phospho-alpha-D-ribosyl)-5,6-dimethylbenzimidazole + H2O <=> alpha-Ribazole + Orthophosphate (R04594, EC 3.1.3.73). Catalysed by alpha-ribazole phosphatase: PVOR_27904.
8) Adenosine-GDP-cobinamide + alpha-Ribazole => Cobamide coenzyme. Cobamide coenzyme + GMP <=> Adenosine-GDP-cobinamide + alpha-Ribazole (R05223, EC 2.7.8.26). Catalysed by adenosylcobinamide-GDP ribazoletransferase: PVOR_27869.

## Heme biosynthesis, bacteria, glutamyl-tRNA => coproporphyrin III => heme (module M00926, complete in this genome)
1) L-Glutamyl-tRNA(Glu) => (S)-4-Amino-5-oxopentanoate. L-Glutamyl-tRNA(Glu) + NADPH + H+ <=> (S)-4-Amino-5-oxopentanoate + tRNA(Glu) + NADP+ (R04109, EC 1.2.1.70). Catalysed by glutamyl-tRNA reductase: PVOR_09675.
2) (S)-4-Amino-5-oxopentanoate => 5-Aminolevulinate. 5-Aminolevulinate <=> (S)-4-Amino-5-oxopentanoate (R02272, EC 5.4.3.8). Catalysed by glutamate-1-semialdehyde 2,1-aminomutase: PVOR_06730, PVOR_09705.
3) 5-Aminolevulinate => Porphobilinogen. 2 5-Aminolevulinate <=> Porphobilinogen + 2 H2O (R00036, EC 4.2.1.24). Catalysed by porphobilinogen synthase: PVOR_09700.
4) Porphobilinogen => Hydroxymethylbilane. 4 Porphobilinogen + H2O <=> Hydroxymethylbilane + 4 Ammonia (R00084, EC 2.5.1.61). Catalysed by hydroxymethylbilane synthase: PVOR_09690.
5) Hydroxymethylbilane => Uroporphyrinogen III. Hydroxymethylbilane <=> Uroporphyrinogen III + H2O (R03165, EC 4.2.1.75). Catalysed by uroporphyrinogen III methyltransferase / synthase: PVOR_09695.
6) Uroporphyrinogen III => Coproporphyrinogen III. Uroporphyrinogen III <=> Coproporphyrinogen III + 4 CO2 (R03197, EC 4.1.1.37). Catalysed by uroporphyrinogen decarboxylase: PVOR_24859.
7) Coproporphyrinogen III => Coproporphyrin III. Coproporphyrinogen III + 3 Oxygen <=> Coproporphyrin III + 3 Hydrogen peroxide (R04178, EC 1.3.3.15). Catalysed by protoporphyrinogen/coproporphyrinogen III oxidase: PVOR_20664.
8) Coproporphyrin III => Fe-coproporphyrin III. Fe-coproporphyrin III + 2 H+ <=> Coproporphyrin III + Fe2+ (R11329, EC 4.99.1.9). Catalysed by protoporphyrin/coproporphyrin ferrochelatase: PVOR_24854.
9) Fe-coproporphyrin III => Heme. Fe-coproporphyrin III + 2 Hydrogen peroxide <=> Heme + 2 CO2 + 4 H2O (R11522, EC 1.3.98.5). Catalysed by hydrogen peroxide-dependent heme synthase: PVOR_29444.

## Heme biosynthesis, plants and bacteria, glutamate => heme (module M00121, partly present)
1) L-Glutamate => L-Glutamyl-tRNA(Glu). tRNA(Glu) + L-Glutamate + ATP <=> L-Glutamyl-tRNA(Glu) + Diphosphate + AMP (R05578, EC 6.1.1.17). Catalysed by glutamyl-tRNA synthetase: PVOR_21994.
2) L-Glutamyl-tRNA(Glu) => (S)-4-Amino-5-oxopentanoate. Reaction R04109 (PVOR_09675), as in step 1 of module M00926.
3) (S)-4-Amino-5-oxopentanoate => 5-Aminolevulinate. Reaction R02272 (PVOR_06730, PVOR_09705), as in step 2 of module M00926.
4) 5-Aminolevulinate => Porphobilinogen. Reaction R00036 (PVOR_09700), as in step 3 of module M00926.
5) Porphobilinogen => Hydroxymethylbilane. Reaction R00084 (PVOR_09690), as in step 4 of module M00926.
6) Hydroxymethylbilane => Uroporphyrinogen III. Reaction R03165 (PVOR_09695), as in step 5 of module M00926.
7) Uroporphyrinogen III => Coproporphyrinogen III. Reaction R03197 (PVOR_24859), as in step 6 of module M00926.
8) Coproporphyrinogen III => Protoporphyrinogen IX. Reaction R03220 or R06895. No gene is listed for this step.
9) Protoporphyrinogen IX => Protoporphyrin. Protoporphyrinogen IX + 3 Oxygen <=> Protoporphyrin + 3 Hydrogen peroxide (R03222, EC 1.3.3.4). Catalysed by protoporphyrinogen/coproporphyrinogen III oxidase: PVOR_20664. Alternatively: Protoporphyrinogen IX + 3 Quinone <=> Protoporphyrin + 3 Hydroquinone (R09489, EC 1.3.5.3). Catalysed by menaquinone-dependent protoporphyrinogen oxidase: PVOR_26133.
10) Protoporphyrin => Heme. Protoporphyrin + Fe2+ <=> Heme + 2 H+ (R00310, EC 4.98.1.1). Catalysed by protoporphyrin/coproporphyrin ferrochelatase: PVOR_24854.

## Siroheme biosynthesis, glutamyl-tRNA => siroheme (module M00846, partly present)
1) L-Glutamyl-tRNA(Glu) => (S)-4-Amino-5-oxopentanoate. Reaction R04109 (PVOR_09675), as in step 1 of module M00926.
2) (S)-4-Amino-5-oxopentanoate => 5-Aminolevulinate. Reaction R02272 (PVOR_06730, PVOR_09705), as in step 2 of module M00926.
3) 5-Aminolevulinate => Porphobilinogen. Reaction R00036 (PVOR_09700), as in step 3 of module M00926.
4) Porphobilinogen => Hydroxymethylbilane. Reaction R00084 (PVOR_09690), as in step 4 of module M00926.
5) Hydroxymethylbilane => Uroporphyrinogen III. Reaction R03165 (PVOR_09695), as in step 5 of module M00926.
6) Uroporphyrinogen III => Precorrin 2. 2 S-Adenosyl-L-methionine + Uroporphyrinogen III <=> 2 S-Adenosyl-L-homocysteine + Precorrin 2 (R03194, EC 2.1.1.107). Catalysed by uroporphyrinogen III methyltransferase / synthase: PVOR_09695.
7) Precorrin 2 => Sirohydrochlorin. Precorrin 2 + NAD+ <=> Sirohydrochlorin + NADH + H+ (R03947, EC 1.3.1.76). Catalysed by precorrin-2 dehydrogenase: PVOR_09685.
8) Sirohydrochlorin => Siroheme. Reaction R02864. No gene is listed for this step.

## Further reactions
Cob(I)yrinate a,c diamide => Adenosyl cobyrinate a,c diamide. Cob(I)yrinate a,c diamide + ATP <=> Adenosyl cobyrinate a,c diamide + Triphosphate (R05220, EC 2.5.1.17). Catalysed by cob(I)alamin adenosyltransferase: PVOR_27445.
Uroporphyrinogen I => Coproporphyrinogen I. Uroporphyrinogen I <=> Coproporphyrinogen I + 4 CO2 (R04972, EC 4.1.1.37). Catalysed by uroporphyrinogen decarboxylase: PVOR_24859.
Protoporphyrin => Magnesium protoporphyrin. ATP + Protoporphyrin + Magnesium cation + H2O <=> ADP + Orthophosphate + Magnesium protoporphyrin + 2 H+ (R03877, EC 6.6.1.1). Catalysed by magnesium chelatase subunit D: PVOR_17039; magnesium chelatase subunit I: PVOR_17044.
Bilirubin beta-diglucuronide => D-Urobilinogen. Bilirubin beta-diglucuronide + 2 H2O + 3 Reduced acceptor <=> D-Urobilinogen + 2 D-Glucuronate + 3 Acceptor (R04979, EC 3.2.1.31). Catalysed by beta-glucuronidase: PVOR_20009.
Heme => Heme O. Heme + H2O + trans,trans-Farnesyl diphosphate <=> Heme O + Diphosphate (R07411, EC 2.5.1.141). Catalysed by heme o synthase: PVOR_12315, PVOR_29609.
Heme O => Heme A. Heme O + H2O + 2 Acceptor <=> Heme A + 2 Reduced acceptor (R07412, EC 1.17.99.9). Catalysed by heme a synthase: PVOR_12290, PVOR_29549.
Heme => 5-Oxo-delta-bilirubin + Fe2+. Heme + 5 Reduced acceptor + 4 Oxygen <=> 5-Oxo-delta-bilirubin + Fe2+ + Formaldehyde + 5 Acceptor + 4 H2O (R10468, EC 1.14.99.48). Catalysed by heme oxygenase (staphylobilin-producing): PVOR_00360.
Adenosyl cobinamide => Adenosyl cobyrinate hexaamide. Adenosyl cobyrinate hexaamide + (R)-1-Aminopropan-2-ol <=> Adenosyl cobinamide + H2O (R05226, EC 3.5.1.90). Catalysed by adenosylcobinamide hydrolase: PVOR_27914.
Cob(I)alamin => Cobamide coenzyme. ATP + Cob(I)alamin <=> Triphosphate + Cobamide coenzyme (R01492, EC 2.5.1.17). Catalysed by cob(I)alamin adenosyltransferase: PVOR_27445.
L-Threonine O-3-phosphate => D-1-Aminopropan-2-ol O-phosphate. L-Threonine O-3-phosphate <=> D-1-Aminopropan-2-ol O-phosphate + CO2 (R06530, EC 4.1.1.81). Catalysed by threonine-phosphate decarboxylase: PVOR_27919.
Cobinamide => Adenosyl cobinamide. ATP + Cobinamide <=> Triphosphate + Adenosyl cobinamide (R07268, EC 2.5.1.17). Catalysed by cob(I)alamin adenosyltransferase: PVOR_27445.

## Modules complete in this genome
Cobalamin biosynthesis, cobyrinate a,c-diamide => cobalamin (M00122)
Heme biosynthesis, bacteria, glutamyl-tRNA => coproporphyrin III => heme (M00926)
